Polypeptide chain elongation in Devosia epidermidihirudinis

Class: Protein biosynthesis. Proteins placed by automatic annotation (unreviewed entries).

Other members. Genes: efp (WH87_01460, A0A0F5QJJ1), efp (WH87_02020, A0A0F5QLN4)
